# Lysosome - Thermotoga maritima MSB8
KEGG pathway tma04142
Organism: Thermotoga maritima MSB8 (Prokaryotes > Bacteria > Thermotogota > Thermotoga)
Derived from the reference map by orthology, which does not show that the pathway is active here.
Class: Cellular Processes > Transport and catabolism

Lysosomes are membrane-delimited organelles in animal cells serving as the cell's main digestive compartment to which all sorts of macromolecules are delivered for degradation. They contain more than 40 hydrolases in an acidic environment (pH of about 5). After synthesis in the ER, lysosomal enzymes are decorated with mannose-6-phosphate residues, which are recognized by mannose-6-phosphate receptors in the trans-Golgi network. They are packaged into clathrin-coated vesicles and are transported to late endosomes. Substances for digestion are acquired by the lysosomes via a series of processes including endocytosis, phagocytosis, and autophagy.

## Genes
* TM1062: beta-glucuronidase [K01195; EC 3.2.1.31]
* TM0306: alpha-L-fucosidase, putative [K01206; EC 3.2.1.51]
* TM1624: beta-mannosidase, putative [K01192; EC 3.2.1.25]
